Lipopolysaccharide biosynthesis in Rhodoferax saidenbachensis

Class: Bacterial outer membrane biogenesis. Proteins placed by automatic annotation (unreviewed entries).

Member: 3-deoxy-8-phosphooctulonate synthase (EC 2.5.1.55). Genes: kdsA (RS694_13565, A0A1P8KBP9)
  D-arabinose 5-phosphate + phosphoenolpyruvate + H2O = 3-deoxy-alpha-D-manno-2-octulosonate-8-phosphate + phosphate [RHEA:14053]
